EMBL GEMs Halomonas huangheensis BJGMM B45: Folate Metabolism
Organism: Halomonas huangheensis BJGMM B45
13 reactions and 18 genes.
The model file names no subsystems; reactions are grouped by the subsystem or pathway that their identifiers have in BiGG, VMH, KEGG or MetaCyc, so a group may be only a fragment of its pathway.

1. Dihydrofolate reductase
   7,8-Dihydrofolate + NADP+ ⇌ NADPH + Folate  (cytosol)
   Genes: WP_021820240.1

2. Glycolaldehyde dehydrogenase, EC 1.2.1.21
   Glycolaldehyde + H2O + NAD+ → Glycolate + 2 H+ + NADH  (cytosol)
   Genes: WP_021819377.1 or WP_021819686.1 or WP_021820641.1

3. 2-amino-4-hydroxy-6-hydroxymethyldihydropteridine diphosphokinase
   ATP + 2 Amino 4 hydroxy 6 hydroxymethyl 7 8 dihydropteridine → AMP + H+ + 2 Amino 4 hydroxy 6 hydroxymethyl 7 8 dihydropteridine diphosphate  (cytosol)
   Genes: WP_021819216.1

4. Dihydropteroate synthase, EC 2.5.1.15
   4-Aminobenzoate + 2 Amino 4 hydroxy 6 hydroxymethyl 7 8 dihydropteridine diphosphate → Dihydropteroate + Diphosphate  (cytosol)
   Genes: WP_021819093.1

5. Aminomethyltransferase, EC 2.1.2.10
   5-Formyltetrahydrofolate + H+ → H2O + 5,10-Methenyltetrahydrofolate  (cytosol)
   Genes: WP_021817832.1 or WP_021819548.1

6. Methenyltetrahydrofolate cyclohydrolase, EC 3.5.4.9
   H2O + 5,10-Methenyltetrahydrofolate ⇌ 10-Formyltetrahydrofolate + H+  (cytosol)
   Genes: WP_021817653.1 or WP_021817830.1

7. Formyltetrahydrofolate deformylase, EC 3.5.1.10
   10-Formyltetrahydrofolate + H2O → Formate + H+ + 5,6,7,8-Tetrahydrofolate  (cytosol)
   Genes: WP_021818447.1 or WP_021821049.1

8. Formate-tetrahydrofolate ligase, EC 6.3.4.3
   ATP + Formate + 5,6,7,8-Tetrahydrofolate → 10-Formyltetrahydrofolate + ADP + Phosphate  (cytosol)
   Genes: WP_021817830.1

9. Glycine Cleavage System, EC 2.1.2.10
   Glycine + NAD+ + 5,6,7,8-Tetrahydrofolate → CO2 + 5,10-Methylenetetrahydrofolate + NADH + Ammonium  (cytosol)
   Genes: WP_021817432.1 and WP_021817433.1 and WP_021817832.1 and WP_021820949.1

10. Methylenetetrahydrofolate dehydrogenase (NADP), EC 1.5.1.5
   5,10-Methylenetetrahydrofolate + NADP+ ⇌ 5,10-Methenyltetrahydrofolate + NADPH  (cytosol)
   Genes: WP_021817653.1

11. Tetrahydrofolate aminomethyltransferase, EC 2.1.2.10
   H2O + 5,10-Methenyltetrahydrofolate → 5-Formyltetrahydrofolate + H+  (cytosol)
   Genes: WP_031208509.1

12. Methylenetetrahydrofolate dehydrogenase  NAD, EC 1.5.1.15
   5,10-Methylenetetrahydrofolate + NAD+ → 5,10-Methenyltetrahydrofolate + NADH  (cytosol)
   Genes: WP_021817228.1

13. 5 10 methylenetetrahydrofolatereductase  NADPH, EC 1.5.1.20
   2 H+ + 5,10-Methylenetetrahydrofolate + NADPH → 5-Methyltetrahydrofolate + NADP+  (cytosol)
   Genes: WP_031207866.1

Genes: WP_021820240.1, WP_021819093.1, WP_021817832.1, WP_021819548.1, WP_021818447.1, WP_021821049.1, WP_021817830.1, WP_021819377.1, WP_021819686.1, WP_021820641.1, WP_021817432.1, WP_021817433.1, WP_021820949.1, WP_021819216.1, WP_021817653.1, WP_021817228.1, WP_031207866.1, WP_031208509.1